Clusters of the STRING functional association network
Organism: Aeropyrum pernix K1
Each line gives the genes, then the name.

loxD, APE_RS02765, APE_RS03615, gyaR, APE_RS08390 -> D-isomer specific 2-hydroxyacid dehydrogenase, NAD-binding domain conserved site, and Dephosphorylation
APE_RS00055, APE_RS00150, APE_RS00575, APE_RS03300, APE_RS04300, APE_RS04615, APE_RS05040, APE_RS05220, APE_RS05585, APE_RS06350, APE_RS06575, adh, fabG -> Mixed, incl. Naphthalene degradation, and KR domain
APE_RS04300, APE_RS05040, APE_RS05220, APE_RS05585, APE_RS06575, adh -> Naphthalene degradation, and Aldo/keto reductase family
APE_RS00150, APE_RS00575, APE_RS03300, APE_RS04615, fabG -> KR domain, and Aldehyde dehydrogenase family
APE_RS00165, etfB, etfA, APE_RS01440, APE_RS02190, APE_RS02695, APE_RS03355, APE_RS03360, APE_RS04180, APE_1209f, APE_RS05010, APE_RS05640, hmgA, APE_RS06290, APE_RS06295, APE_RS06300, APE_RS07075, APE_RS07245, APE_RS07920, APE_RS08005, APE_RS08010, APE_RS08015, APE_RS08020, etfB-2, etfA-2, APE_RS08095, APE_RS08230 -> Mixed, incl. Valine, leucine and isoleucine degradation, and DUF35 OB-fold domain, acyl-CoA-associated
APE_RS00165, etfB, etfA, APE_RS01440, APE_RS02190, APE_RS02695, APE_RS05010, APE_RS05640, APE_RS07075, APE_RS07245, APE_RS07920, etfB-2, etfA-2, APE_RS08095, APE_RS08230 -> Acyl-CoA dehydrogenase, middle domain, and Electron transfer flavoprotein, alpha/beta-subunit, N-terminal
APE_RS00165, APE_RS02190, APE_RS02695, APE_RS05010, APE_RS07075, APE_RS07245, APE_RS07920 -> Enoyl-CoA hydratase/isomerase, and Acyl-CoA oxidase/dehydrogenase, middle domain superfamily
etfB, etfA, APE_RS05640, etfB-2, etfA-2, APE_RS08095, APE_RS08230 -> Electron transfer flavoprotein, alpha/beta-subunit, N-terminal, and FAD binding domain
APE_RS03355, APE_RS03360, APE_RS08005, APE_RS08010, APE_RS08015, APE_RS08020 -> DUF35 OB-fold domain, acyl-CoA-associated, and Thiolase
proC, APE_RS00675, speB, pepQ, APE_RS02210, APE_RS02900, ocd, APE_RS03715, APE_RS03720, APE_RS04345, APE_RS06865, APE_RS08620 -> Mixed, incl. Ureohydrolase, and Pyridine nucleotide-disulphide oxidoreductase
proC, APE_RS00675, pepQ, ocd, APE_RS04345 -> Mixed, incl. Peptidase M24, and Ammonia-lyase activity
APE_RS02210, APE_RS02900, APE_RS03715, APE_RS03720, APE_RS08620 -> Pyridine nucleotide-disulphide oxidoreductase, and NAD(P)-binding Rossmann-like domain
ilvD, APE_RS01420, APE_RS02130, aroQ, aroC, aroA, aroK, aroE, aroD, aroB, aroG, APE_RS02185, ahcY, APE_RS02335, APE_RS02500, dapA, lysC, asd, hom, glmS, APE_RS04220, metC, tnaA, APE_RS04415, aroA-2, lysM, lysZ, lysW, lysY, lysX, lysJ, lysK, thrC, ilvA, cysK, APE_RS06445, metE, APE_RS06850, thrB, metB, thrC-2, trpB, APE_RS08395, trpC, trpF, trpB-2, trpA, trpD, trpE, trpG, APE_RS08650 -> Biosynthesis of amino acids
ilvD, APE_RS01420, APE_RS02130, aroQ, aroC, aroA, aroK, aroE, aroD, aroB, aroG, APE_RS02185, ahcY, APE_RS02500, dapA, lysC, asd, hom, APE_RS04220, metC, tnaA, aroA-2, thrC, ilvA, cysK, metE, APE_RS06850, thrB, metB, thrC-2, trpB, APE_RS08395, trpC, trpF, trpB-2, trpA, trpD, trpE, trpG, APE_RS08650 -> Cellular amino acid biosynthetic process, and Transsulfuration
APE_RS02130, aroQ, aroC, aroA, aroK, aroE, aroD, aroB, aroG, APE_RS02185, tnaA, aroA-2, trpB, trpC, trpF, trpB-2, trpA, trpD, trpE, trpG -> Aromatic amino acid family metabolic process
APE_RS02130, aroQ, aroC, aroA, aroK, aroE, aroD, aroB, aroG, aroA-2 -> Chorismate metabolic process
aroC, aroA, aroE, aroD, aroB -> Chorismate biosynthetic process
trpC, trpF, trpD, trpE, trpG -> Tryptophan biosynthesis
ilvD, APE_RS01420, ahcY, APE_RS02500, dapA, lysC, asd, hom, APE_RS04220, metC, thrC, ilvA, cysK, metE, APE_RS06850, thrB, metB, thrC-2, APE_RS08395, APE_RS08650 -> Cysteine and methionine metabolism, and Valine, leucine and isoleucine biosynthesis
dapA, lysC, asd, hom, thrC, thrB, thrC-2 -> Threonine biosynthetic process, and Monobactam biosynthesis
APE_RS04220, metC, cysK, metB, APE_RS08650 -> Cysteine metabolic process
APE_RS02335, glmS, APE_RS04415, lysM, lysZ, lysW, lysY, lysX, lysJ, lysK, APE_RS06445 -> Lysine biosynthesis, and Transcription regulator AsnC-like
lysZ, lysW, lysY, lysX, lysJ, lysK -> Lysine biosynthesis, and ATP-grasp fold
pyrI, pyrB, APE_RS06600, argF, APE_RS06830, maiA -> Mixed, incl. Amino acid binding, and Cis-trans isomerase activity
eapA, APE_RS01185, mcl, tsaA, APE_RS01200, egsA, APE_RS05425, APE_RS05430, APE_RS05580, citG -> Mixed, incl. Glycerophospholipid metabolism, and FAD binding domain
eapA, APE_RS01185, tsaA, APE_RS01200, egsA -> Glycerophospholipid metabolism, and FAD binding domain
APE_RS00325, APE_RS08870, APE_RS00930, APE_RS01845, APE_RS03515, APE_RS06365, APE_RS06370, APE_RS06375, APE_RS06380, cstA, APE_RS07915, APE_RS08485, APE_RS08615 -> Mixed, incl. Alpha-helical ferredoxin, and Cysteine-rich domain
APE_RS03515, APE_RS06365, APE_RS06370, APE_RS06375, APE_RS06380, cstA, APE_RS08485, APE_RS08615 -> Mixed, incl. Organic anion transport, and ACT-like domain
APE_RS00325, APE_RS08870, APE_RS00930, APE_RS01845, APE_RS07915 -> Alpha-helical ferredoxin, and Cysteine-rich domain
APE_RS01445, APE_RS01450, alkK, APE_RS01465, APE_RS01475 -> Mixed, incl. Acetyltransferase (GNAT) domain, and Acetyltransferase (GNAT) family
APE_RS05360, APE_RS08910, APE_RS08980, APE_RS05365, acyP, APE_RS05395 -> Mixed, incl. Acyl-CoA dehydrogenase-like, C-terminal, and Phosphoenolpyruvate synthase
rpl40e, rpl2p, rpl3p, rpl23p, rpl30p, rps5p, rpl18p, rpl19e, rpl32e, rpl6p, rps4e, rpl24p, rpl14p, rps17p, rpl29p, rps3p, rpl22p, rps19p, rpl44e, rpl10e, rpl37e, rpl13e, rpl21e, rpl14e, rpl34e, rplX, eif6, rpl31e, rps19e, rps24e, rps15p, fusA, rpl37ae, rpl15e, rps13p, rps4p, rps11p, rpl18e, rpl13p, rps9p, rps2p, rps10p, rps7p, rps12p, rpl30e, rps17e, eif5a, rpl12p, rpl1p, rpl11p, rpl35ae, rps26e, rps6e, rpl24e, rps28e, rps25e -> Ribosome
APE_RS00440, APE_RS00445, APE_RS00460, ggt, APE_RS00470, APE_RS00475, APE_RS00740, APE_RS00745, APE_RS08190, pepA -> Mixed, incl. Glutathione metabolism, and Peptidase M50
ggt, APE_RS00740, APE_RS00745, APE_RS08190, pepA -> Glutathione metabolism, and Peptidase M50
rpl40e, rpl2p, rpl23p, rpl30p, rps5p, rpl18p, rpl19e, rpl32e, rps4e, rps17p, rps3p, rpl22p, rps19p, rpl44e, rpl37e, rpl13e, rpl14e, rpl34e, rps19e, rps24e, rps15p, fusA, rpl37ae, rpl15e, rps13p, rps4p, rps11p, rpl18e, rpl13p, rps9p, rps2p, rps10p, rps7p, rps12p, rpl30e, rps17e, eif5a, rpl12p, rpl1p, rpl11p, rpl35ae, rps26e, rps6e, rps28e, rps25e -> Ribosome
APE_RS00440, APE_RS00445, APE_RS00460, APE_RS00470, APE_RS00475 -> Mixed, incl. PUA domain superfamily, and Rossmann-like alpha/beta/alpha sandwich fold
APE_RS00230, nadM, panB, panE, APE_RS02475, BAA79655.2, APE_RS02835, ppnK, APE_RS04325, APE_RS04330, czrB, APE_RS04340, APE_RS04360, queC, APE_RS04970, APE_RS05035, APE_RS05045, oppA, APE_RS05700, APE_RS05795, npdA, nadE, dfp, APE_RS06565, nadM-2, tgtA, APE_RS07080, APE_RS07085, APE_RS07910, nnrE, APE_RS07980, APE_RS08250, APE_RS08255, APE_RS08260, APE_RS08415, APE_RS08420 -> Mixed, incl. Pyridine nucleotide metabolic process, and Pantothenate metabolic process
APE_RS00230, APE_RS02835, APE_RS04325, APE_RS04330, czrB, APE_RS04340, queC, APE_RS04970, oppA, APE_RS05700, APE_RS05795, tgtA, APE_RS07080, APE_RS07085, APE_RS07980, APE_RS08250, APE_RS08255, APE_RS08260 -> Mostly uncharacterized, incl. Queuosine metabolic process, and B12 binding domain
APE_RS00230, APE_RS02835, oppA, APE_RS05795, APE_RS07980, APE_RS08250, APE_RS08255, APE_RS08260 -> Mixed, incl. O-methyltransferase, and K Homology domain, type 2
rpl40e, rpl2p, rpl23p, rpl30p, rps5p, rpl18p, rpl32e, rps4e, rps3p, rpl22p, rps19p, rpl44e, rpl37e, rpl13e, rpl14e, rpl34e, rps19e, rps24e, rps15p, fusA, rpl37ae, rpl15e, rps13p, rps11p, rpl18e, rpl13p, rps9p, rps2p, rps10p, rps7p, rps12p, rps17e, rpl1p, rpl11p, rpl35ae, rps26e, rps6e, rps28e, rps25e -> Ribosome
